# Nutrient uptake > metal homeostasis > iron > long-distance iron transport

Organism: Oryza sativa ssp. indica
Source: MapMan bin assignment (PLAZA 5.0)

Nutrient uptake > metal homeostasis > iron > long-distance iron transport > ferric-citrate complex transporter (FRD) (3):
OsR498G0102582900.01, OsR498G0305460600.01, OsR498G1018380100.01

Nutrient uptake > metal homeostasis > iron > long-distance iron transport > ferric cation chelator protein (FPN) (1):
- OsR498G0612764700.01

Nutrient uptake > metal homeostasis > iron > long-distance iron transport > metal chelator nicotianamine transporter (TCR) (4):
- OsR498G1119426800.01
- OsR498G0510418900.01
- OsR498G0510418500.01
- OsR498G0204483700.01

Identifier: 25.4.2.5
Parent bin: Nutrient uptake > metal homeostasis > iron
Child terms with annotated genes: Nutrient uptake > metal homeostasis > iron > long-distance iron transport > ferric-citrate complex transporter (FRD) (3); Nutrient uptake > metal homeostasis > iron > long-distance iron transport > ferric cation chelator protein (FPN) (1); Nutrient uptake > metal homeostasis > iron > long-distance iron transport > metal chelator nicotianamine transporter (TCR) (4)
